MapMan bin: Solute transport > carrier-mediated transport > MFS superfamily > SP family > polyol/monosaccharide transporter (PLT)
Species: Cucumis sativus L.
Database: MapMan bin assignment (PLAZA 5.0)
Identifier: 24.2.2.1.7
Parent bin: Solute transport > carrier-mediated transport > MFS superfamily > SP family

Genes assigned to this bin (13):
- CsaV3_1G024230
- CsaV3_2G014540
- CsaV3_3G005730
- CsaV3_6G013040
- CsaV3_6G046120
- CsaV3_6G049940
- CsaV3_7G023320
- CsaV3_7G023340
- CsaV3_7G023350
- CsaV3_7G023360
- CsaV3_7G023370
- CsaV3_7G023390
- CsaV3_7G023400
